MapMan bin: Vesicle trafficking > endocytic trafficking > ESCRT-mediated sorting > ESCRT-I complex > component VPS28
Species: Manihot esculenta
Database: MapMan bin assignment (MapMan store resource 540)
Identifier: 22.3.1.1.2
Parent bin: Vesicle trafficking > endocytic trafficking > ESCRT-mediated sorting > ESCRT-I complex

Genes assigned to this bin (2):
- LOC110605384 (vacuolar protein sorting-associated protein 28 homolog 2)
- manes.16g021500
